Pantothenate and CoA biosynthesis - Methylophaga frappieri
KEGG pathway mec00770
Organism: Methylophaga frappieri (Prokaryotes > Bacteria > other Gammaproteobacteria > Methylophaga)
Projected from a reference pathway through KEGG orthologs, so not all of it need apply to this organism.
Only part of this genome's gene assignments is listed here.
Class: Metabolism > Metabolism of cofactors and vitamins

[Coenzyme A biosynthesis, pantothenate => CoA (module M00120, complete in this genome)]
1. Pantothenate => D-4'-Phosphopantothenate. ATP + Pantothenate <=> ADP + D-4'-Phosphopantothenate (R03018, EC 2.7.1.33). Catalysed by type III pantothenate kinase: Q7C_619.
2. D-4'-Phosphopantothenate => (R)-4'-Phosphopantothenoyl-L-cysteine. CTP + D-4'-Phosphopantothenate + L-Cysteine <=> CMP + Diphosphate + (R)-4'-Phosphopantothenoyl-L-cysteine (R04231, EC 6.3.2.5). Catalysed by phosphopantothenoylcysteine decarboxylase / phosphopantothenate---cysteine ligase: Q7C_2282.
3. (R)-4'-Phosphopantothenoyl-L-cysteine => Pantetheine 4'-phosphate. (R)-4'-Phosphopantothenoyl-L-cysteine <=> Pantetheine 4'-phosphate + CO2 (R03269, EC 4.1.1.36). Catalysed by phosphopantothenoylcysteine decarboxylase / phosphopantothenate---cysteine ligase: Q7C_2282.
4. Pantetheine 4'-phosphate <=> Dephospho-CoA. ATP + Pantetheine 4'-phosphate <=> Diphosphate + Dephospho-CoA (R03035, EC 2.7.7.3). Catalysed by pantetheine-phosphate adenylyltransferase: Q7C_602.
5. Dephospho-CoA => CoA. ATP + Dephospho-CoA <=> ADP + CoA (R00130, EC 2.7.1.24). Catalysed by dephospho-CoA kinase: Q7C_2225.

[Pantothenate biosynthesis, valine/L-aspartate => pantothenate (module M00119, partly present)]
1. L-Valine <=> 3-Methyl-2-oxobutanoic acid. L-Valine + 2-Oxoglutarate <=> 3-Methyl-2-oxobutanoic acid + L-Glutamate (R01214, EC 2.6.1.42). Catalysed by branched-chain amino acid aminotransferase: Q7C_1737.
2. 3-Methyl-2-oxobutanoic acid => 2-Dehydropantoate. 5,10-Methylenetetrahydrofolate + 3-Methyl-2-oxobutanoic acid + H2O <=> Tetrahydrofolate + 2-Dehydropantoate (R01226, EC 2.1.2.11). Catalysed by 3-methyl-2-oxobutanoate hydroxymethyltransferase: Q7C_2450.
3. 2-Dehydropantoate <=> (R)-Pantoate. Reaction R02472.
4. New starting compound: L-Aspartate => beta-Alanine. L-Aspartate <=> beta-Alanine + CO2 (R00489, EC 4.1.1.11). Catalysed by aspartate 1-decarboxylase: Q7C_2452; tyrosine decarboxylase / aspartate 1-decarboxylase: Q7C_1781.
5. (R)-Pantoate + beta-Alanine => Pantothenate. ATP + (R)-Pantoate + beta-Alanine <=> AMP + Diphosphate + Pantothenate (R02473, EC 6.3.2.1). Catalysed by pantoate--beta-alanine ligase: Q7C_2451.

[Further reactions]
Pantetheine 4'-phosphate <=> Dephospho-CoA. Dephospho-CoA + H2O <=> Pantetheine 4'-phosphate + AMP (R03036, EC 3.6.1.9). Catalysed by nucleoside triphosphate diphosphatase: Q7C_57.
CoA + Apo-[acyl-carrier protein] => Acyl-carrier protein + Adenosine 3',5'-bisphosphate. CoA + Apo-[acyl-carrier protein] <=> Adenosine 3',5'-bisphosphate + Acyl-carrier protein (R01625, EC 2.7.8.7). Catalysed by holo-[acyl-carrier protein] synthase: Q7C_414; enterobactin synthetase component D / holo-[acyl-carrier protein] synthase: Q7C_377.
Pyruvate => (S)-2-Acetolactate. (S)-2-Acetolactate + CO2 <=> 2 Pyruvate (R00226, EC 2.2.1.6). Catalysed by acetolactate synthase I/II/III large subunit: Q7C_1183, Q7C_2057, Q7C_2653; acetolactate synthase I/III small subunit: Q7C_2654.
(S)-2-Acetolactate => (R)-2,3-Dihydroxy-3-methylbutanoate. (R)-2,3-Dihydroxy-3-methylbutanoate + NADP+ <=> (S)-2-Acetolactate + NADPH + H+ (R04439, EC 1.1.1.86). Catalysed by ketol-acid reductoisomerase: Q7C_2655.
(R)-2,3-Dihydroxy-3-methylbutanoate => 3-Methyl-2-oxobutanoic acid. (R)-2,3-Dihydroxy-3-methylbutanoate <=> 3-Methyl-2-oxobutanoic acid + H2O (R04441, EC 4.2.1.9). Catalysed by dihydroxy-acid dehydratase: Q7C_1757.
Pantetheine => Pantetheine 4'-phosphate. ATP + Pantetheine <=> ADP + Pantetheine 4'-phosphate (R02971, EC 2.7.1.33). Catalysed by type III pantothenate kinase: Q7C_619.
N-((R)-Pantothenoyl)-L-cysteine => (R)-4'-Phosphopantothenoyl-L-cysteine. ATP + N-((R)-Pantothenoyl)-L-cysteine <=> ADP + (R)-4'-Phosphopantothenoyl-L-cysteine (R04391, EC 2.7.1.33). Catalysed by type III pantothenate kinase: Q7C_619.

[Modules complete in this genome]
Valine/isoleucine biosynthesis, pyruvate => valine / 2-oxobutanoate => isoleucine (M00019)
Coenzyme A biosynthesis, pantothenate => CoA (M00120)
